Valine, leucine and isoleucine degradation - Halococcoides cellulosivorans
KEGG pathway harc00280
Organism: Halococcoides cellulosivorans (Prokaryotes > Archaea > Methanobacteriota > Halococcoides)
The steps and any description are KEGG's general ones. This genome's genes are matched to them by orthology.
Class: Metabolism > Amino acid metabolism

## Reactions
  L-Leucine <=> 4-Methyl-2-oxopentanoate. L-Leucine + 2-Oxoglutarate <=> 4-Methyl-2-oxopentanoate + L-Glutamate (R01090, EC 2.6.1.42). Catalysed by branched-chain amino acid aminotransferase: HARCEL1_01945, HARCEL1_03630.
  Enzyme N6-(dihydrolipoyl)lysine => Enzyme N6-(lipoyl)lysine. Enzyme N6-(dihydrolipoyl)lysine + NAD+ <=> Enzyme N6-(lipoyl)lysine + NADH + H+ (R07618, EC 1.8.1.4). Catalysed by dihydrolipoyl dehydrogenase: lpdA (HARCEL1_00405).
  Acetyl-CoA <=> Acetoacetyl-CoA. 2 Acetyl-CoA <=> CoA + Acetoacetyl-CoA (R00238, EC 2.3.1.9). Catalysed by acetyl-CoA C-acetyltransferase: HARCEL1_04625.
  Acetyl-CoA + Acetoacetyl-CoA => (S)-3-Hydroxy-3-methylglutaryl-CoA. (S)-3-Hydroxy-3-methylglutaryl-CoA + CoA <=> Acetyl-CoA + H2O + Acetoacetyl-CoA (R01978, EC 2.3.3.10). Catalysed by hydroxymethylglutaryl-CoA synthase: HARCEL1_06670.
  (S)-Methylmalonate semialdehyde => Methylmalonate. (S)-Methylmalonate semialdehyde + NAD+ + H2O <=> Methylmalonate + NADH + H+ (R03869, EC 1.2.1.3). Catalysed by aldehyde dehydrogenase (NAD+): HARCEL1_01255.
  L-Valine <=> 3-Methyl-2-oxobutanoic acid. L-Valine + 2-Oxoglutarate <=> 3-Methyl-2-oxobutanoic acid + L-Glutamate (R01214, EC 2.6.1.42). Catalysed by branched-chain amino acid aminotransferase: HARCEL1_01945, HARCEL1_03630.
  L-Isoleucine <=> (S)-3-Methyl-2-oxopentanoic acid. L-Isoleucine + 2-Oxoglutarate <=> (S)-3-Methyl-2-oxopentanoic acid + L-Glutamate (R02199, EC 2.6.1.42). Catalysed by branched-chain amino acid aminotransferase: HARCEL1_01945, HARCEL1_03630.
